A KEGG organism pathway
Organism: Candidatus Uabimicrobium amorphum (Prokaryotes > Bacteria > Planctomycetota > Uabimicrobium)
Genes are placed on KEGG's reference pathway by orthology. The organism may not use every step.

## Reaction sequence 1
Step 1: Acetyl-CoA + Oxaloacetate <=> Citrate. Citrate + CoA <=> Acetyl-CoA + H2O + Oxaloacetate (R00351, EC 2.3.3.1). Catalysed by citrate synthase: UABAM_03915.
Step 2: Citrate <=> Isocitrate. Citrate <=> cis-Aconitate + H2O (R01325, EC 4.2.1.3). Catalysed by aconitate hydratase: UABAM_01973; aconitate hydratase 2 / 2-methylisocitrate dehydratase: UABAM_00986. Then: Isocitrate <=> cis-Aconitate + H2O (R01900, EC 4.2.1.3). Catalysed by aconitate hydratase: UABAM_01973; aconitate hydratase 2 / 2-methylisocitrate dehydratase: UABAM_00986. Alternatively: Citrate <=> Isocitrate (R01324, EC 4.2.1.3). Catalysed by aconitate hydratase: UABAM_01973; aconitate hydratase 2 / 2-methylisocitrate dehydratase: UABAM_00986.
Step 3: Isocitrate => 2-Oxoglutarate. Isocitrate + NADP+ <=> Oxalosuccinate + NADPH + H+ (R01899, EC 1.1.1.42). Catalysed by isocitrate dehydrogenase: UABAM_05798. Then: Oxalosuccinate <=> 2-Oxoglutarate + CO2 (R00268, EC 1.1.1.42). Catalysed by isocitrate dehydrogenase: UABAM_05798. Alternatively: Isocitrate + NADP+ <=> 2-Oxoglutarate + CO2 + NADPH + H+ (R00267, EC 1.1.1.42). Catalysed by isocitrate dehydrogenase: UABAM_05798.
Step 4: 2-Oxoglutarate + Enzyme N6-(lipoyl)lysine => [Dihydrolipoyllysine-residue succinyltransferase] S-succinyldihydrolipoyllysine. 2-Oxoglutarate + Thiamin diphosphate <=> 3-Carboxy-1-hydroxypropyl-ThPP + CO2 (R00621, EC 1.2.4.2). Catalysed by 2-oxoglutarate dehydrogenase E1 component: UABAM_01300. Then: 3-Carboxy-1-hydroxypropyl-ThPP + Enzyme N6-(lipoyl)lysine <=> [Dihydrolipoyllysine-residue succinyltransferase] S-succinyldihydrolipoyllysine + Thiamin diphosphate (R03316, EC 1.2.4.2). Catalysed by 2-oxoglutarate dehydrogenase E1 component: UABAM_01300. Alternatively: 2-Oxoglutarate + Enzyme N6-(lipoyl)lysine <=> [Dihydrolipoyllysine-residue succinyltransferase] S-succinyldihydrolipoyllysine + CO2 (R01700, EC 1.2.4.2). Catalysed by 2-oxoglutarate dehydrogenase E1 component: UABAM_01300.
Step 5: [Dihydrolipoyllysine-residue succinyltransferase] S-succinyldihydrolipoyllysine <=> Succinyl-CoA + Enzyme N6-(dihydrolipoyl)lysine. Succinyl-CoA + Enzyme N6-(dihydrolipoyl)lysine <=> CoA + [Dihydrolipoyllysine-residue succinyltransferase] S-succinyldihydrolipoyllysine (R02570, EC 2.3.1.61). Catalysed by 2-oxoglutarate dehydrogenase E2 component (dihydrolipoamide succinyltransferase): UABAM_05129, UABAM_02994.
Step 6: Enzyme N6-(dihydrolipoyl)lysine <=> Enzyme N6-(lipoyl)lysine. Enzyme N6-(dihydrolipoyl)lysine + NAD+ <=> Enzyme N6-(lipoyl)lysine + NADH + H+ (R07618, EC 1.8.1.4). Catalysed by dihydrolipoyl dehydrogenase: UABAM_05128, UABAM_05818, UABAM_03229.
- Alternative to steps 4-5: 2-Oxoglutarate <=> Succinyl-CoA. 2 Reduced ferredoxin + Succinyl-CoA + CO2 + 2 H+ <=> 2 Oxidized ferredoxin + 2-Oxoglutarate + CoA (R01197, EC 1.2.7.11, 1.2.7.3). Catalysed by 2-oxoglutarate/2-oxoacid ferredoxin oxidoreductase subunit alpha: UABAM_00830; 2-oxoglutarate/2-oxoacid ferredoxin oxidoreductase subunit beta: UABAM_00829.
Step 7: Succinyl-CoA <=> Succinate. ATP + Succinate + CoA <=> ADP + Orthophosphate + Succinyl-CoA (R00405, EC 6.2.1.5). Catalysed by succinyl-CoA synthetase alpha subunit: UABAM_00286; succinyl-CoA synthetase beta subunit: UABAM_00287.
Step 8: Succinate <=> Fumarate. Quinone + Succinate <=> Hydroquinone + Fumarate (R02164, EC 1.3.5.1). Catalysed by succinate dehydrogenase flavoprotein subunit: UABAM_02131; succinate dehydrogenase iron-sulfur subunit: UABAM_02130; succinate dehydrogenase cytochrome b subunit: UABAM_02132.
Step 9: Fumarate <=> (S)-Malate. (S)-Malate <=> Fumarate + H2O (R01082, EC 4.2.1.2). Catalysed by fumarate hydratase, class II: UABAM_03566.
Step 10: (S)-Malate <=> Oxaloacetate. (S)-Malate + NAD+ <=> Oxaloacetate + NADH + H+ (R00342, EC 1.1.1.37). Catalysed by malate dehydrogenase: UABAM_06452.

## Reaction sequence 2
Step 1: Pyruvate + Thiamin diphosphate => 2-(alpha-Hydroxyethyl)thiamine diphosphate. Pyruvate + Thiamin diphosphate <=> 2-(alpha-Hydroxyethyl)thiamine diphosphate + CO2 (R00014, EC 1.2.4.1). Catalysed by pyruvate dehydrogenase E1 component subunit alpha: UABAM_05821, UABAM_02511, UABAM_04207; pyruvate dehydrogenase E1 component subunit beta: UABAM_05820, UABAM_02512, UABAM_04206.
Step 2: 2-(alpha-Hydroxyethyl)thiamine diphosphate + Enzyme N6-(lipoyl)lysine <=> [Dihydrolipoyllysine-residue acetyltransferase] S-acetyldihydrolipoyllysine + Thiamin diphosphate (R03270, EC 1.2.4.1). Catalysed by pyruvate dehydrogenase E1 component subunit alpha: UABAM_05821, UABAM_02511, UABAM_04207; pyruvate dehydrogenase E1 component subunit beta: UABAM_05820, UABAM_02512, UABAM_04206.
Step 3: [Dihydrolipoyllysine-residue acetyltransferase] S-acetyldihydrolipoyllysine <=> Acetyl-CoA + Enzyme N6-(dihydrolipoyl)lysine. Acetyl-CoA + Enzyme N6-(dihydrolipoyl)lysine <=> CoA + [Dihydrolipoyllysine-residue acetyltransferase] S-acetyldihydrolipoyllysine (R02569, EC 2.3.1.12). Catalysed by pyruvate dehydrogenase E2 component (dihydrolipoyllysine-residue acetyltransferase): UABAM_05819, UABAM_02513, UABAM_04205.
- Alternative to steps 1-3: Pyruvate => Acetyl-CoA. Pyruvate + CoA + NAD+ <=> Acetyl-CoA + CO2 + NADH + H+ (R00209, EC 1.2.1.104). Catalysed by pyruvate dehydrogenase E1 component subunit alpha: UABAM_05821, UABAM_02511, UABAM_04207; pyruvate dehydrogenase E1 component subunit beta: UABAM_05820, UABAM_02512, UABAM_04206; dihydrolipoyl dehydrogenase: UABAM_05128, UABAM_05818, UABAM_03229; pyruvate dehydrogenase E2 component (dihydrolipoyllysine-residue acetyltransferase): UABAM_05819, UABAM_02513, UABAM_04205. Alternatively: 2 Reduced ferredoxin + Acetyl-CoA + CO2 + 2 H+ <=> 2 Oxidized ferredoxin + Pyruvate + CoA (R01196, EC 1.2.7.11). Catalysed by 2-oxoglutarate/2-oxoacid ferredoxin oxidoreductase subunit alpha: UABAM_00830; 2-oxoglutarate/2-oxoacid ferredoxin oxidoreductase subunit beta: UABAM_00829.
Step 4: Enzyme N6-(dihydrolipoyl)lysine <=> Enzyme N6-(lipoyl)lysine. Reaction R07618 (UABAM_05128, UABAM_05818, UABAM_03229), as in step 6 of reaction sequence 1.

## Further reactions
- Oxaloacetate => Phosphoenolpyruvate. ATP + Oxaloacetate <=> ADP + Phosphoenolpyruvate + CO2 (R00341, EC 4.1.1.49). Catalysed by phosphoenolpyruvate carboxykinase (ATP): UABAM_03250.

## Compounds on the reference map, across all species
Pyruvate; Acetyl-CoA; 2-Oxoglutarate; Oxaloacetate; Succinate; Thiamin diphosphate; Phosphoenolpyruvate; Succinyl-CoA; Fumarate; (S)-Malate; Citrate; Isocitrate; cis-Aconitate; 2-(alpha-Hydroxyethyl)thiamine diphosphate; Oxalosuccinate; 3-Carboxy-1-hydroxypropyl-ThPP; Enzyme N6-(lipoyl)lysine; Enzyme N6-(dihydrolipoyl)lysine; [Dihydrolipoyllysine-residue succinyltransferase] S-succinyldihydrolipoyllysine; [Dihydrolipoyllysine-residue acetyltransferase] S-acetyldihydrolipoyllysine

Name of this pathway: Citrate cycle (TCA cycle) - Candidatus Uabimicrobium amorphum
KEGG pathway uam00020
Class: Metabolism > Carbohydrate metabolism

The citrate cycle (TCA cycle, Krebs cycle) is an important aerobic pathway for the final steps of the oxidation of carbohydrates and fatty acids. The cycle starts with acetyl-CoA, the activated form of acetate, derived from glycolysis and pyruvate oxidation for carbohydrates and from beta oxidation of fatty acids. The two-carbon acetyl group in acetyl-CoA is transferred to the four-carbon compound of oxaloacetate to form the six-carbon compound of citrate. In a series of reactions two carbons in citrate are oxidized to CO2 and the reaction pathway supplies NADH for use in the oxidative phosphorylation and other metabolic processes. The pathway also supplies important precursor metabolites including 2-oxoglutarate. At the end of the cycle the remaining four-carbon part is transformed back to oxaloacetate. According to the genome sequence data, many organisms seem to lack genes for the full cycle, but contain genes for specific segments.

## Modules complete in this genome
- Citrate cycle, first carbon oxidation, oxaloacetate => 2-oxoglutarate (M00010)
- Citrate cycle, second carbon oxidation, 2-oxoglutarate => oxaloacetate (M00011)
- Citrate cycle (TCA cycle, Krebs cycle) (M00009)
- Pyruvate oxidation, pyruvate => acetyl-CoA (M00307)

## Related pathways
- Glycolysis / Gluconeogenesis; Ascorbate and aldarate metabolism; Fatty acid biosynthesis; Fatty acid degradation; Oxidative phosphorylation; Arginine biosynthesis; Alanine, aspartate and glutamate metabolism; Valine, leucine and isoleucine degradation; Tyrosine metabolism; D-Amino acid metabolism; Glyoxylate and dicarboxylate metabolism
